EMBL GEMs Holophaga foetida DSM 6591: Nucleotide Salvage Pathway
Organism: Holophaga foetida DSM 6591
90 reactions and 53 genes.
The model file names no subsystems; reactions are grouped by the subsystem or pathway that their identifiers have in BiGG, VMH, KEGG or MetaCyc, so a group may be only a fragment of its pathway.

reaction | equation | compartment | EC | gene rule | PMID
ADK1: Adenylate kinase | AMP + ATP <=> 2 ADP | cytosol | 2.7.4.3 | WP_005038065.1 | -
ADK3: Adentylate kinase (GTP) | AMP + GTP <=> ADP + GDP | cytosol | 2.7.4.4 | WP_005038065.1 | -
ADNCYC: Adenylate cyclase | ATP => CAMP + Diphosphate | cytosol | 4.6.1.1 | WP_005032213.1 or WP_005035923.1 or WP_005038143.1 | -
PDE1: 3',5'-cyclic-nucleotide phosphodiesterase | CAMP + H2O => AMP + H+ | cytosol | 3.1.4.53 | WP_005037697.1 or WP_084053509.1 | -
AP4AS: Ap4A synthetase | 2 ATP + H+ => P1,P4-Bis(5'-adenosyl) tetraphosphate + Diphosphate | cytosol | 2.7.7 | WP_005035398.1 | -
AP4AH: Ap4A hydrolase | P1,P4-Bis(5'-adenosyl) tetraphosphate + H2O => 2 ADP + 2 H+ | cytosol | 3.6.1.41 | WP_005032748.1 | -
ATPHs: ATP amine hydrolysis (spontaneous) | ATP + H+ + H2O => ITP + Ammonium | cytosol | 3.5.4.18 | none (spontaneous) | -
ADK4: Adentylate kinase (ITP) | AMP + ITP <=> ADP + IDP | cytosol | - | WP_005038065.1 | -
NTP10: Nucleoside-triphosphatase (ITP) | H2O + ITP => H+ + IDP + Phosphate | cytosol | 3.6.1.5 | WP_005033004.1 | -
NTPP9: Nucleoside triphosphate pyrophosphorylase (itp) | H2O + ITP => H+ + IMP + Diphosphate | cytosol | 3.6.1.8 | WP_005036226.1 | -
NTD11: 5'-nucleotidase (IMP) | H2O + IMP => Inosine + Phosphate | cytosol | 3.1.3.5 | WP_005032701.1 or WP_005036253.1 or WP_005038296.1 | -
PUNP5: Purine-nucleoside phosphorylase (Inosine) | Inosine + Phosphate <=> Hypoxanthine + Alpha-D-Ribose 1-phosphate | cytosol | 2.4.2.15 | WP_005032851.1 | -
HXAND: Hypoxanthine dehydrogenase | H2O + Hypoxanthine + NAD+ => H+ + NADH + Xanthine | cytosol | 1.17.1.4 | WP_005035342.1 | -
PUNP7: Purine-nucleoside phosphorylase (Xanthosine) | Phosphate + Xanthosine <=> Alpha-D-Ribose 1-phosphate + Xanthine | cytosol | 2.4.2.1 | WP_005032851.1 | -
PUNP1: Purine-nucleoside phosphorylase (Adenosine) | Adenosine + Phosphate <=> Adenine + Alpha-D-Ribose 1-phosphate | cytosol | 2.4.2.1 | WP_005032851.1 | -
ADPT: Adenine phosphoribosyltransferase | Adenine + 5-Phospho-alpha-D-ribose 1-diphosphate => AMP + Diphosphate | cytosol | 2.4.2.8 | WP_026939098.1 | -
PUNP2: Purine-nucleoside phosphorylase (Deoxyadenosine) | Deoxyadenosine + Phosphate <=> 2-Deoxy-D-ribose 1-phosphate + Adenine | cytosol | 2.4.2.1 | WP_005032851.1 | -
DURIPP: Deoxyuridine phosphorylase | Deoxyuridine + Phosphate <=> 2-Deoxy-D-ribose 1-phosphate + Uracil | cytosol | 2.4.2.4 | WP_005033007.1 | -
PUNP4: Purine-nucleoside phosphorylase (Deoxyguanosine) | Deoxyguanosine + Phosphate <=> 2-Deoxy-D-ribose 1-phosphate + Guanine | cytosol | 2.4.2.4 | WP_005032851.1 | -
PUNP6: Purine-nucleoside phosphorylase (Deoxyinosine) | Deoxyinosine + Phosphate <=> 2-Deoxy-D-ribose 1-phosphate + Hypoxanthine | cytosol | 2.4.2.4 | WP_005032851.1 | -
TMDPP: Thymidine phosphorylase | Phosphate + Thymidine <=> 2-Deoxy-D-ribose 1-phosphate + Thymine | cytosol | 2.4.2.4 | WP_005033007.1 | -
HXPRT: Hypoxanthine phosphoribosyltransferase (Hypoxanthine) | Hypoxanthine + 5-Phospho-alpha-D-ribose 1-diphosphate => IMP + Diphosphate | cytosol | 2.4.2.8 | WP_005033730.1 | -
GUAD: Guanine deaminase | Guanine + H+ + H2O => Ammonium + Xanthine | cytosol | 3.5.4.3 | WP_005036471.1 | -
XAND: Xanthine dehydrogenase | H2O + NAD+ + Xanthine => H+ + NADH + Urate | cytosol | 1.17.1.4 | WP_005035342.1 | -
XPPT: Xanthine phosphoribosyltransferase | 5-Phospho-alpha-D-ribose 1-diphosphate + Xanthine => Diphosphate + Xanthosine 5'-phosphate | cytosol | 2.4.2.8 | WP_026939465.1 | -
NTD10: 5'-nucleotidase (XMP) | H2O + Xanthosine 5'-phosphate => Phosphate + Xanthosine | cytosol | 3.1.3.5 | WP_005032701.1 or WP_005036253.1 or WP_005038296.1 | -
GUAPRT: Guanine phosphoribosyltransferase | Guanine + 5-Phospho-alpha-D-ribose 1-diphosphate => GMP + Diphosphate | cytosol | 2.4.2.8 | WP_005033730.1 | -
GK1: Guanylate kinase (GMP:ATP) | ATP + GMP <=> ADP + GDP | cytosol | 2.7.4.8 | WP_005038213.1 | -
NTD9: 5'-nucleotidase (GMP) | GMP + H2O => Guanosine + Phosphate | cytosol | 3.1.3.5 | WP_005036253.1 or WP_005038296.1 | -
PUNP3: Purine-nucleoside phosphorylase (Guanosine) | Guanosine + Phosphate <=> Guanine + Alpha-D-Ribose 1-phosphate | cytosol | 2.4.2.15 | WP_005032851.1 | -
PYNP2r: Pyrimidine-nucleoside phosphorylase (uracil) | Phosphate + Uridine <=> Alpha-D-Ribose 1-phosphate + Uracil | cytosol | 2.4.2.3 | WP_005033007.1 | -
UPPRT: Uracil phosphoribosyltransferase | 5-Phospho-alpha-D-ribose 1-diphosphate + Uracil => Diphosphate + UMP | cytosol | 2.4.2.9 | WP_005031590.1 or WP_005035806.1 | -
NTD2: 5'-nucleotidase (UMP) | H2O + UMP => Phosphate + Uridine | cytosol | 3.1.3.5 | WP_005032701.1 or WP_005036253.1 or WP_005038296.1 | -
URIK1: Uridine kinase  ATPUridine | ATP + Uridine => ADP + H+ + UMP | cytosol | 2.7.1.48 | WP_005034417.1 | -
UMPK: UMP kinase | ATP + UMP <=> ADP + UDP | cytosol | 2.7.4.4 | WP_005036188.1 or WP_043486566.1 | -
URIK2: Uridine kinase (GTP:Uridine) | GTP + Uridine => GDP + H+ + UMP | cytosol | 2.7.1.48 | WP_005034417.1 | -
CSND: Cytosine deaminase | Cytosine + H+ + H2O => Ammonium + Uracil | cytosol | 3.5.4.1 | WP_005035581.1 | -
CYTK1: Cytidylate kinase (CMP) | ATP + CMP <=> ADP + CDP | cytosol | 2.7.4.25 | WP_005036188.1 or WP_043486566.1 | -
NDPK3: Nucleoside-diphosphate kinase (ATP:CDP) | ATP + CDP <=> ADP + CTP | cytosol | 2.7.4.6 | WP_005034295.1 | -
NTP5: Nucleoside-triphosphatase (CTP) | CTP + H2O => CDP + H+ + Phosphate | cytosol | 3.6.1.5 | WP_005033004.1 | -
RNDR3: Ribonucleoside-diphosphate reductase (CDP) | CDP + Reduced thioredoxin => DCDP + H2O + Oxidized thioredoxin | cytosol | 1.17.4.1 | WP_005035400.1 or WP_005036986.1 or WP_084053779.1 | -
CYTK2: Cytidylate kinase (dCMP) | ATP + DCMP <=> ADP + DCDP | cytosol | 2.7.4.25 | WP_005036188.1 or WP_043486566.1 | -
NDPK7: Nucleoside-diphosphate kinase (ATP:dCDP) | ATP + DCDP <=> ADP + DCTP | cytosol | 2.7.4.6 | WP_005034295.1 | -
NTPP3: Nucleoside triphosphate pyrophosphorylase (dctp) | DCTP + H2O => DCMP + H+ + Diphosphate | cytosol | 3.6.1.65 | WP_005033854.1 | -
NTD3: 5'-nucleotidase (dCMP) | DCMP + H2O => Deoxycytidine + Phosphate | cytosol | 3.1.3.89 | WP_005032701.1 or WP_005036253.1 or WP_005038296.1 | -
DCYTD: Deoxycytidine deaminase | Deoxycytidine + H+ + H2O => Deoxyuridine + Ammonium | cytosol | 3.5.4.5 | WP_005033176.1 | -
NTPP4: Nucleoside triphosphate pyrophosphorylase (ctp) | CTP + H2O => CMP + H+ + Diphosphate | cytosol | 3.6.1.8 | WP_005033854.1 | -
DGUNC: Diguanylate cyclase | 2 GTP => 2 Diphosphate + Cyclic diguanosine monophosphate | cytosol | - | WP_005031803.1 or WP_005035362.1 or WP_005035911.1 or WP_005035938.1 or WP_005036215.1 or WP_005036304.1 or WP_005038130.1 or WP_052572563.1 or WP_084053332.1 or WP_084053352.1 or WP_084053748.1 | -
GTPHs: GTP amine hydrolysis (spontaneous) | GTP + H+ + H2O => Ammonium + XTP | cytosol | - | none (spontaneous) | -
NTPP11: Nucleoside triphosphate pyrophosphorylase (xtp) | H2O + XTP => H+ + Diphosphate + Xanthosine 5'-phosphate | cytosol | 3.6.1.66 | WP_005036226.1 | -
GUACYC: Guanylate cyclase | GTP => 3',5'-Cyclic GMP + Diphosphate | cytosol | 4.6.1.2 | WP_005032213.1 or WP_005038143.1 | -
PDE4: 3',5'-cyclic-nucleotide phosphodiesterase | 3',5'-Cyclic GMP + H2O => GMP + H+ | cytosol | 3.1.4.35 | WP_005037697.1 | -
LDGUNPD: Linear diguanylate phosphodiesterase | H2O + 5-Phosphoguanylyl(3->5)guanosine => 2 GMP + H+ | cytosol | - | - | -
NDPK1: Nucleoside-diphosphate kinase (ATP:GDP) | ATP + GDP <=> ADP + GTP | cytosol | 2.7.4.6 | WP_005034295.1 | -
NDPK2: Nucleoside-diphosphate kinase (ATP:UDP) | ATP + UDP <=> ADP + UTP | cytosol | 2.7.4.6 | WP_005034295.1 | -
NTPP8: Nucleoside triphosphate pyrophosphorylase (utp) | H2O + UTP => H+ + Diphosphate + UMP | cytosol | 3.6.1.8 | WP_005033854.1 | -
NNATr: Nicotinate-nucleotide adenylyltransferase | ATP + H+ + Nicotinate D-ribonucleotide <=> Deamino-NAD+ + Diphosphate | cytosol | 2.7.7.18 | WP_005037939.1 | -
NTD4: 5'-nucleotidase (CMP) | CMP + H2O => Cytidine + Phosphate | cytosol | 3.1.3.91 | WP_005032701.1 or WP_005036253.1 or WP_005038296.1 | -
CYTD: Cytidine deaminase | Cytidine + H+ + H2O => Ammonium + Uridine | cytosol | 3.5.4.5 | WP_005033176.1 | -
CYTDK2: Cytidine kinase (GTP) | Cytidine + GTP => CMP + GDP + H+ | cytosol | 2.7.1.48 | WP_005034417.1 | -
NTD7: 5'-nucleotidase (AMP) | AMP + H2O => Adenosine + Phosphate | cytosol | 3.1.3.5 | WP_005032701.1 or WP_005036253.1 or WP_005038296.1 | -
ADA: Adenosine deaminase | Adenosine + H+ + H2O => Inosine + Ammonium | cytosol | 3.5.4.4 | WP_005031800.1 or WP_005037863.1 or WP_026939236.1 | -
ADNK1: Adenosine kinase | Adenosine + ATP => ADP + AMP + H+ | cytosol | 2.7.1.74 | WP_005031344.1 or WP_005038065.1 | -
NTP3: Nucleoside-triphosphatase (GTP) | GTP + H2O => GDP + H+ + Phosphate | cytosol | 3.6.5.6 | WP_005033004.1 | -
NTPP2: Nucleoside triphosphate pyrophosphorylase (gtp) | GTP + H2O => GMP + H+ + Diphosphate | cytosol | 3.6.1.8 | WP_005033854.1 | -
NTPP6: Nucleoside triphosphate pyrophosphorylase (atp) | ATP + H2O => AMP + H+ + Diphosphate | cytosol | 3.6.1.8 | WP_005033854.1 | -
RNDR1: Ribonucleoside-diphosphate reductase (ADP) | ADP + Reduced thioredoxin => DADP + H2O + Oxidized thioredoxin | cytosol | 1.17.4.1 | WP_005035400.1 or WP_005036986.1 or WP_084053779.1 | -
DADK: Deoxyadenylate kinase | ATP + DAMP <=> ADP + DADP | cytosol | 2.7.4.3 | WP_005031401.1 or WP_005038065.1 | -
NDPK8: Nucleoside-diphosphate kinase (ATP:dADP) | ATP + DADP <=> ADP + DATP | cytosol | 2.7.4.6 | WP_005034295.1 | -
DATPHs: DATP amine hydrolysis (spontaneous) | DATP + H+ + H2O => DITP + Ammonium | cytosol | - | none (spontaneous) | -
NTPP10: Nucleoside triphosphate pyrophosphorylase (ditp) | DITP + H2O => DIMP + H+ + Diphosphate | cytosol | 3.6.1.66 | WP_005036226.1 | -
NTD12: 5'-nucleotidase (dIMP) | DIMP + H2O => Deoxyinosine + Phosphate | cytosol | - | WP_005036253.1 | -
NTPP5: Nucleoside triphosphate pyrophosphorylase (datp) | DATP + H2O => DAMP + H+ + Diphosphate | cytosol | 3.6.1.19 | WP_005033854.1 | -
NTD6: 5'-nucleotidase (dAMP) | DAMP + H2O => Deoxyadenosine + Phosphate | cytosol | 3.1.3.89 | WP_005032701.1 or WP_005036253.1 or WP_005038296.1 | -
DADA: Deoxyadenosine deaminase | Deoxyadenosine + H+ + H2O => Deoxyinosine + Ammonium | cytosol | 3.5.4.4 | WP_005031800.1 or WP_005037863.1 or WP_026939236.1 | -
RNDR2: Ribonucleoside-diphosphate reductase (GDP) | GDP + Reduced thioredoxin => DGDP + H2O + Oxidized thioredoxin | cytosol | 1.17.4.1 | WP_005035400.1 or WP_005036986.1 or WP_084053779.1 | -
DGK1: Deoxyguanylate kinase (dGMP:ATP) | ATP + DGMP <=> ADP + DGDP | cytosol | 2.7.4.8 | WP_005038213.1 | -
NDPK5: Nucleoside-diphosphate kinase (ATP:dGDP) | ATP + DGDP <=> ADP + DGTP | cytosol | 2.7.4.6 | WP_005034295.1 | -
NTPP1: Nucleoside triphosphate pyrophosphorylase (dgtp) | DGTP + H2O => DGMP + H+ + Diphosphate | cytosol | 3.6.1.19 | WP_005033854.1 | -
NTD8: 5'-nucleotidase (dGMP) | DGMP + H2O => Deoxyguanosine + Phosphate | cytosol | 3.1.3.89 | WP_005032701.1 or WP_005036253.1 or WP_005038296.1 | -
RNDR4: Ribonucleoside-diphosphate reductase (UDP) | Reduced thioredoxin + UDP => DUDP + H2O + Oxidized thioredoxin | cytosol | 1.17.4.1 | WP_005035400.1 or WP_005036986.1 or WP_084053779.1 | -
NDPK6: Nucleoside-diphosphate kinase (ATP:dUDP) | ATP + DUDP <=> ADP + DUTP | cytosol | 2.7.4.6 | WP_005034295.1 | -
DUTPDP: DUTP diphosphatase | DUTP + H2O => DUMP + H+ + Diphosphate | cytosol | 3.6.1.23 | WP_005038042.1 | -
NTD1: 5'-nucleotidase (dUMP) | DUMP + H2O => Deoxyuridine + Phosphate | cytosol | 3.1.3.89 | WP_005032701.1 or WP_005036253.1 or WP_005038296.1 | -
TMDS: Thymidylate synthase | DUMP + 5,10-Methylenetetrahydrofolate => 7,8-Dihydrofolate + DTMP | cytosol | 2.1.1.45 | WP_005037690.1 | -
DTMPK: DTMP kinase | ATP + DTMP <=> ADP + DTDP | cytosol | 2.7.4.9 | WP_084053666.1 | -
NDPK4: Nucleoside-diphosphate kinase (ATP:dTDP) | ATP + DTDP <=> ADP + DTTP | cytosol | 2.7.4.6 | WP_005034295.1 | -
NTPP7: Nucleoside triphosphate pyrophosphorylase (dttp) | DTTP + H2O => DTMP + H+ + Diphosphate | cytosol | 3.6.1.19 | WP_005033854.1 | -
NTD5: 5'-nucleotidase (dTMP) | DTMP + H2O => Phosphate + Thymidine | cytosol | 3.1.3.89 | WP_005032701.1 or WP_005036253.1 or WP_005038296.1 | -
URIDK2r: Uridylate kinase (dUMP) | ATP + DUMP <=> ADP + DUDP | cytosol | 2.7.4.9 | WP_005036188.1 | -